Lipid metabolism > phytosterol biosynthesis > plant sterol pathway > sterol delta7 reductase
Oryza sativa ssp. japonica, MapMan bin assignment (PLAZA 5.0)

Identifier: 5.5.1.6
Parent bin: Lipid metabolism > phytosterol biosynthesis > plant sterol pathway

Genes assigned to this bin (1):
- LOC4329318 (7-dehydrocholesterol reductase)
